MapMan bin: Chromatin organisation > post-translational histone modification > histone lysine methylation > class-I histone methyltransferase activities > PRC2 histone methylation complex
Species: Chara braunii
Database: MapMan bin assignment (PLAZA 5.0)
Identifier: 12.3.3.2.1
Parent bin: Chromatin organisation > post-translational histone modification > histone lysine methylation > class-I histone methyltransferase activities
Child terms with annotated genes: Chromatin organisation > post-translational histone modification > histone lysine methylation > class-I histone methyltransferase activities > PRC2 histone methylation complex > VRN/FIS/EMF core subcomplexes (4); Chromatin organisation > post-translational histone modification > histone lysine methylation > class-I histone methyltransferase activities > PRC2 histone methylation complex > associated protein factors (1)

Chromatin organisation > post-translational histone modification > histone lysine methylation > class-I histone methyltransferase activities > PRC2 histone methylation complex > VRN/FIS/EMF core subcomplexes (4):
CBR_g36845, CBR_g21046, CBR_g8475, CBR_g24066

Chromatin organisation > post-translational histone modification > histone lysine methylation > class-I histone methyltransferase activities > PRC2 histone methylation complex > associated protein factors (1):
CBR_g38414
